AGORA2 Clostridium colicanis 209318: CoA synthesis
Organism: Clostridium colicanis 209318
10 reactions and 8 genes.

1. acyl-carrier protein synthase, EC 2.7.8.7
   apoprotein + CoA → acyl carrier protein + H+ + adenosine 3,5-bismonophosphate(4-)  (cytosol)
   Genes: HMPREF1092_RS00735

2. 3-methyl-2-oxobutanoate hydroxymethyltransferase, EC 2.1.2.11
   3-methyl-2-oxobutanoate + H2O + 5,10-Methylenetetrahydrofolate → 2-Dehydropantoate + 5,6,7,8-Tetrahydrofolate  (cytosol)
   Genes: HMPREF1092_RS14010

3. 2 dehydropantoate 2 reductase, EC 1.1.1.169
   2-Dehydropantoate + H+ + NADPH ⇌ NADP+ + (R)-Pantoate  (cytosol)
   Genes: HMPREF1092_RS11400

4. pantothenate synthase, EC 6.3.2.1
   beta-alanine + ATP + (R)-Pantoate → AMP + H+ + (R)-Pantothenate + Diphosphate  (cytosol)
   Genes: HMPREF1092_RS14005

5. Pantothenate Kinase, EC 2.7.1.33
   ATP + (R)-Pantothenate → D-4-Phosphopantothenate + ADP + H+  (cytosol)
   Genes: HMPREF1092_RS12130

6. Phosphopantothenate-Cysteine Ligase, EC 6.3.2.-, 6.3.2.5
   D-4-Phosphopantothenate + ATP + L-cysteine → N-((R)-4-Phosphopantothenoyl)-L-cysteine + AMP + H+ + Diphosphate  (cytosol)
   Genes: HMPREF1092_RS04665

7. Phosphopantothenoylcysteine Decarboxylase, EC 4.1.1.36
   N-((R)-4-Phosphopantothenoyl)-L-cysteine + H+ → CO2 + Pantetheine 4-phosphate  (cytosol)
   Genes: HMPREF1092_RS04665 and HMPREF1092_RS04665

8. Phosphopantetheine Adenylyltransferase (Ec 2.7.7.3)
   ATP + H+ + Pantetheine 4-phosphate → Dephospho-CoA + Diphosphate  (cytosol)
   Genes: HMPREF1092_RS04745

9. Dephospho Coenzyme A Kinase, EC 2.7.1.24
   ATP + Dephospho-CoA → ADP + CoA + H+  (cytosol)
   Genes: HMPREF1092_RS02920

10. (R)-4-Phosphopantothenate:L-Cysteine Ligase Ec:6.3.2.5
   D-4-Phosphopantothenate + CTP + L-cysteine → N-((R)-4-Phosphopantothenoyl)-L-cysteine + CMP + H+ + Diphosphate  (cytosol)
   Genes: HMPREF1092_RS04665

Genes: HMPREF1092_RS00735, HMPREF1092_RS02920, HMPREF1092_RS11400, HMPREF1092_RS14010, HMPREF1092_RS14005, HMPREF1092_RS12130, HMPREF1092_RS04665, HMPREF1092_RS04745